Organism: Oryza punctata
Source: PlantRegMap
Method: promoter scan with the factor's binding motif, no further support

Genes with the motif in their promoter (358):
OPUNC05G08090, OPUNC07G03250, OPUNC07G11070, OPUNC10G10670, OPUNC05G12790, OPUNC12G09060, OPUNC01G21660, EPlOPUG00000002313, EPlOPUG00000002304, OPUNC10G05950, OPUNC10G16510, OPUNC02G18600, EPlOPUG00000003512, OPUNC04G05220, OPUNC08G18870, OPUNC04G04530, EPlOPUG00000000619, OPUNC08G01570, OPUNC02G21210, EPlOPUG00000003686, OPUNC11G19200, OPUNC09G18040, OPUNC08G10360, OPUNC08G13060, OPUNC04G26960,
OPUNC09G17100, OPUNC08G19870, OPUNC06G05220, OPUNC02G08710, OPUNC04G04920, OPUNC07G02960, OPUNC05G01220, OPUNC03G09870, OPUNC11G11510, OPUNC02G04960, OPUNC02G09700, OPUNC06G03310, OPUNC08G05920, OPUNC09G03930, OPUNC06G00510, OPUNC08G08870, OPUNC02G10330, OPUNC04G06860, OPUNC11G14550, OPUNC01G16330, EPlOPUG00000000149, OPUNC01G19780, OPUNC07G15050, OPUNC01G38990, EPlOPUG00000000638,
OPUNC05G10840, EPlOPUG00000000407, OPUNC02G04080, OPUNC01G25440, OPUNC03G24010, OPUNC05G12330, OPUNC05G08540, OPUNC09G14760, OPUNC11G07250, OPUNC04G00560, OPUNC07G13360, OPUNC08G16190, OPUNC02G20970, OPUNC11G08750, EPlOPUG00000002990, OPUNC11G17420, OPUNC06G16660, OPUNC07G11530, OPUNC10G05880, OPUNC08G07670, OPUNC09G16530, OPUNC06G22180, OPUNC04G21580, OPUNC03G09280, EPlOPUG00000002404,
EPlOPUG00000003759, EPlOPUG00000002312, OPUNC08G06880, OPUNC02G06930, OPUNC02G31730, OPUNC06G20340, OPUNC05G17320, OPUNC08G11400, OPUNC02G16760, OPUNC12G11680, OPUNC11G06150, OPUNC04G00620, OPUNC10G08810, OPUNC04G16880, EPlOPUG00000001214, EPlOPUG00000002081, OPUNC02G03990, OPUNC09G15110, OPUNC09G14150, OPUNC01G22250, OPUNC05G06460, OPUNC12G03640, OPUNC04G11410, OPUNC04G07570, OPUNC03G21250,
OPUNC02G31640, OPUNC07G10050, OPUNC11G18970, OPUNC06G10420, OPUNC03G11330, OPUNC04G13480, OPUNC07G13280, OPUNC02G12130, OPUNC04G10240, OPUNC09G14580, EPlOPUG00000004808, EPlOPUG00000000713, OPUNC09G18220, OPUNC01G42390, OPUNC03G05480, OPUNC07G06470, OPUNC05G23500, OPUNC04G23020, OPUNC12G03390, OPUNC01G23800, OPUNC05G00070, OPUNC03G09040, OPUNC05G12190, OPUNC10G05770, OPUNC02G34510,
OPUNC06G12870, OPUNC05G14540, OPUNC08G05240, OPUNC12G14750, OPUNC07G07190, OPUNC06G12520, OPUNC05G08500, OPUNC04G01180, OPUNC09G18030, OPUNC10G11870, OPUNC09G05370, OPUNC06G19510, OPUNC04G22280, OPUNC10G02250, OPUNC03G34580, OPUNC11G16800, OPUNC04G12520, EPlOPUG00000004303, OPUNC12G18270, OPUNC10G08050, EPlOPUG00000001421, OPUNC07G16070, EPlOPUG00000000291, OPUNC07G14770, EPlOPUG00000002586,
OPUNC11G17810, OPUNC04G05450, OPUNC01G43120, OPUNC03G34360, OPUNC01G21160, OPUNC02G24710, OPUNC02G00120, OPUNC12G18250, OPUNC02G05490, OPUNC12G11640, OPUNC03G21490, OPUNC05G22040, OPUNC03G34160, EPlOPUG00000002585, OPUNC10G16430, OPUNC04G21100, OPUNC06G05510, OPUNC01G29020, OPUNC07G03220, OPUNC03G15100, OPUNC02G17800, OPUNC08G17620, OPUNC04G08420, OPUNC02G26230, OPUNC05G23100,
OPUNC07G15600, OPUNC07G00990, OPUNC01G19180, OPUNC10G14900, OPUNC01G25840, OPUNC03G35310, OPUNC01G33280, OPUNC03G17420, OPUNC05G01390, OPUNC07G25160, OPUNC02G22300, OPUNC02G33250, EPlOPUG00000002668, OPUNC05G09710, EPlOPUG00000001428, OPUNC11G08580, OPUNC11G17250, EPlOPUG00000004686, OPUNC11G12890, OPUNC06G07290, OPUNC04G11610, OPUNC11G03420, OPUNC09G11670, OPUNC03G24510, OPUNC08G02960,
OPUNC01G43690, EPlOPUG00000004731, OPUNC02G29920, OPUNC12G11940, OPUNC03G31790, OPUNC08G13290, OPUNC08G11230, OPUNC02G11480, OPUNC07G18940, OPUNC08G22050, OPUNC02G31990, OPUNC03G30320, OPUNC07G19300, OPUNC05G25100, OPUNC02G07220, OPUNC12G05830, OPUNC05G10440, OPUNC03G27590, OPUNC03G29060, OPUNC06G10100, EPlOPUG00000004182, EPlOPUG00000001084, OPUNC08G17160, OPUNC03G28650, OPUNC09G08690,
OPUNC05G01430, OPUNC03G35430, OPUNC03G30340, OPUNC04G19840, OPUNC10G18260, OPUNC03G15810, OPUNC10G02670, OPUNC03G38040, OPUNC01G03200, OPUNC01G00930, OPUNC05G10280, OPUNC08G02730, OPUNC03G08230, OPUNC12G15360, OPUNC02G35340, OPUNC08G11450, OPUNC10G08620, EPlOPUG00000004169, OPUNC01G35760, OPUNC03G18600, OPUNC10G17100, EPlOPUG00000002755, OPUNC01G05260, OPUNC03G01190, OPUNC01G24360,
OPUNC05G00780, OPUNC07G18100, OPUNC12G11650, OPUNC03G29050, OPUNC12G14740, OPUNC02G04910, OPUNC01G37920, EPlOPUG00000002305, OPUNC02G11870, EPlOPUG00000000446, OPUNC06G16960, OPUNC01G38200, OPUNC01G21600, OPUNC12G17800, OPUNC06G10790, EPlOPUG00000001034, OPUNC03G18890, EPlOPUG00000002826, OPUNC03G09570, EPlOPUG00000004078, OPUNC06G18410, OPUNC05G04590, OPUNC08G04400, OPUNC05G16360, OPUNC04G28540,
OPUNC03G34030, OPUNC02G25420, OPUNC07G00350, EPlOPUG00000004359, OPUNC06G15730, EPlOPUG00000000912, OPUNC07G16270, OPUNC09G03360, OPUNC03G12050, OPUNC10G09470, OPUNC07G06140, EPlOPUG00000002314, OPUNC03G18530, OPUNC03G17210, OPUNC08G07500, OPUNC07G11710, OPUNC01G08220, OPUNC09G03030, OPUNC06G00600, OPUNC10G00390, EPlOPUG00000002825, OPUNC06G22670, OPUNC03G16460, EPlOPUG00000003918, OPUNC08G20180,
OPUNC03G34370, OPUNC01G15680, EPlOPUG00000003632, OPUNC07G04540, OPUNC05G22130, OPUNC04G18830, OPUNC05G24340, OPUNC08G18880, OPUNC01G23620, OPUNC09G00620, OPUNC09G09600, OPUNC08G00690, OPUNC06G05330, OPUNC01G28800, OPUNC08G13100, OPUNC11G17130, OPUNC01G38250, OPUNC05G13690, OPUNC12G08480, EPlOPUG00000004729, OPUNC10G04880, OPUNC05G02430, OPUNC11G03360, OPUNC05G22200, OPUNC09G09990,
OPUNC09G11170, OPUNC05G10430, OPUNC09G10620, OPUNC11G08440, OPUNC10G16520, OPUNC12G04640, OPUNC04G23050, EPlOPUG00000003317, OPUNC01G23600, OPUNC03G28090, EPlOPUG00000000924, OPUNC08G09080, OPUNC03G09100, OPUNC01G19140, OPUNC07G11540, OPUNC10G15460, OPUNC03G30580, EPlOPUG00000002815, OPUNC05G22600, OPUNC09G07430, OPUNC05G11370, OPUNC03G20790, OPUNC06G23240, OPUNC01G17690, OPUNC12G00370,
OPUNC03G24890, OPUNC04G07710, OPUNC08G22020, OPUNC05G15330, OPUNC05G13490, OPUNC12G11690, OPUNC11G12770, OPUNC01G20880

Regulon: OPUNC09G05480 targets
